A KEGG organism pathway
Organism: Paraburkholderia phymatum (Prokaryotes > Bacteria > Betaproteobacteria > Paraburkholderia)
Projected from a reference pathway through KEGG orthologs, so not all of it need apply to this organism.

[Reaction sequence 1 (genes listed for only part of it)]
1. CO2 + D-Ribulose 1,5-bisphosphate => 3-Phospho-D-glycerate. D-Ribulose 1,5-bisphosphate + CO2 + H2O <=> 2 3-Phospho-D-glycerate (R00024, EC 4.1.1.39). Catalysed by ribulose-bisphosphate carboxylase large chain: Bphy_6497; ribulose-bisphosphate carboxylase small chain: Bphy_6496.
2. 3-Phospho-D-glycerate => 3-Phospho-D-glyceroyl phosphate. ATP + 3-Phospho-D-glycerate <=> ADP + 3-Phospho-D-glyceroyl phosphate (R01512, EC 2.7.2.3). Catalysed by phosphoglycerate kinase: Bphy_0459.
3. 3-Phospho-D-glyceroyl phosphate => D-Glyceraldehyde 3-phosphate. D-Glyceraldehyde 3-phosphate + Orthophosphate + NAD+ <=> 3-Phospho-D-glyceroyl phosphate + NADH + H+ (R01061, EC 1.2.1.12). Catalysed by glyceraldehyde 3-phosphate dehydrogenase (phosphorylating): Bphy_2598.
4. D-Glyceraldehyde 3-phosphate <=> Glycerone phosphate (R01015, EC 5.3.1.1). Catalysed by triosephosphate isomerase (TIM): Bphy_2011.
5. D-Glyceraldehyde 3-phosphate + Glycerone phosphate => D-Fructose 1,6-bisphosphate. D-Fructose 1,6-bisphosphate <=> Glycerone phosphate + D-Glyceraldehyde 3-phosphate (R01068, EC 4.1.2.13). Catalysed by fructose-bisphosphate aldolase, class I: Bphy_3578; fructose-bisphosphate aldolase, class II: Bphy_0461.
6. D-Fructose 1,6-bisphosphate => D-Fructose 6-phosphate. D-Fructose 1,6-bisphosphate + H2O <=> D-Fructose 6-phosphate + Orthophosphate (R00762, EC 3.1.3.11). Catalysed by fructose-1,6-bisphosphatase I: Bphy_6494, Bphy_5951, Bphy_0685.
7. D-Fructose 6-phosphate + D-Glyceraldehyde 3-phosphate <=> D-Erythrose 4-phosphate + D-Xylulose 5-phosphate (R01067, EC 2.2.1.1). Catalysed by transketolase: Bphy_5877, Bphy_5878, Bphy_2599.
8. D-Erythrose 4-phosphate + Glycerone phosphate => Sedoheptulose 1,7-bisphosphate. Sedoheptulose 1,7-bisphosphate <=> Glycerone phosphate + D-Erythrose 4-phosphate (R01829, EC 4.1.2.13). Catalysed by fructose-bisphosphate aldolase, class I: Bphy_3578; fructose-bisphosphate aldolase, class II: Bphy_0461.
9. From the product of step 7: D-Erythrose 4-phosphate + D-Fructose 6-phosphate => Sedoheptulose 7-phosphate + D-Glyceraldehyde 3-phosphate. Sedoheptulose 7-phosphate + D-Glyceraldehyde 3-phosphate <=> D-Erythrose 4-phosphate + D-Fructose 6-phosphate (R08575, EC 2.2.1.2). Catalysed by transaldolase: Bphy_2104.
10. From the product of step 8: Sedoheptulose 1,7-bisphosphate => Sedoheptulose 7-phosphate. Reaction R01845. No gene is listed for this step.
11. Sedoheptulose 7-phosphate + D-Glyceraldehyde 3-phosphate <=> D-Ribose 5-phosphate + D-Xylulose 5-phosphate (R01641, EC 2.2.1.1). Catalysed by transketolase: Bphy_5877, Bphy_5878, Bphy_2599.
12. D-Ribose 5-phosphate <=> D-Ribulose 5-phosphate (R01056, EC 5.3.1.6). Catalysed by ribose 5-phosphate isomerase A: Bphy_1693.
13. From the product of step 11: D-Xylulose 5-phosphate => D-Ribulose 5-phosphate. D-Ribulose 5-phosphate <=> D-Xylulose 5-phosphate (R01529, EC 5.1.3.1). Catalysed by ribulose-phosphate 3-epimerase: Bphy_2696.
14. D-Ribulose 5-phosphate => D-Ribulose 1,5-bisphosphate. ATP + D-Ribulose 5-phosphate <=> ADP + D-Ribulose 1,5-bisphosphate (R01523, EC 2.7.1.19). Catalysed by phosphoribulokinase: Bphy_6493, Bphy_5952.

[Reaction sequence 2]
1. Phosphoenolpyruvate + CO2 => Oxaloacetate. Orthophosphate + Oxaloacetate <=> H2O + Phosphoenolpyruvate + CO2 (R00345, EC 4.1.1.31). Catalysed by phosphoenolpyruvate carboxylase: Bphy_5925, Bphy_2180.
2. Oxaloacetate => (S)-Malate. (S)-Malate + NAD+ <=> Oxaloacetate + NADH + H+ (R00342, EC 1.1.1.37). Catalysed by malate dehydrogenase: Bphy_4358.

[Further reactions]
* (S)-Malate <=> Pyruvate + CO2. (S)-Malate + NADP+ <=> Pyruvate + CO2 + NADPH + H+ (R00216, EC 1.1.1.40). Catalysed by malate dehydrogenase (oxaloacetate-decarboxylating)(NADP+): Bphy_2869, Bphy_2604.

Name of this pathway: Carbon fixation in photosynthetic organisms - Paraburkholderia phymatum
KEGG pathway bph00710
Class: Metabolism > Energy metabolism

[Modules complete in this genome]
* CAM (Crassulacean acid metabolism), dark (M00168)
* Reductive pentose phosphate cycle (Calvin cycle) (M00165)
